Phenylacetate degradation in Micromonospora mirobrigensis

Class: Aromatic compound metabolism. Proteins placed by automatic annotation (unreviewed entries).

Member: phenylacetate--CoA ligase (EC 6.2.1.30). Genes: GA0070564_102344 (A0A1C4WKU6)
  2-phenylacetate + ATP + CoA = phenylacetyl-CoA + AMP + diphosphate [RHEA:20956]
